7-cyano-7-deazaguanine biosynthesis in Gelidibacter salicanalis

Class: Purine metabolism. Proteins placed by automatic annotation (unreviewed entries).

Member: 6-carboxytetrahydropterin synthase (EC 4.1.2.50). Genes: ES711_07225 (A0A5C7AHT0), ES711_05765 (A0A5C7AUJ1)
  7,8-dihydroneopterin 3'-triphosphate + H2O = 6-carboxy-5,6,7,8-tetrahydropterin + triphosphate + acetaldehyde + 2 H(+) [RHEA:27966]
Member: 7-carboxy-7-deazaguanine synthase (EC 4.3.99.3). Genes: queE (ES711_12055, A0A5C7AFH9)
  6-carboxy-5,6,7,8-tetrahydropterin + H(+) = 7-carboxy-7-carbaguanine + NH4(+) [RHEA:27974]
